Sulfur metabolism - Oceaniradius stylonematis
KEGG pathway ost00920
Organism: Oceaniradius stylonematis (Prokaryotes > Bacteria > Alphaproteobacteria > Oceaniradius)
Genes are placed on KEGG's reference pathway by orthology. The organism may not use every step.
Class: Metabolism > Energy metabolism

Sulfur is an essential element for life and the metabolism of organic sulfur compounds plays an important role in the global sulfur cycle. Sulfur occurs in various oxidation states ranging from +6 in sulfate to -2 in sulfide (H2S). Sulfate reduction can occur in both an energy consuming assimilatory pathway and an energy producing dissimilatory pathway. The assimilatory pathway, which is found in a wide range of organisms, produces reduced sulfur compounds for the biosynthesis of S-containing amino acids and does not lead to direct excretion of sulfide. In the dissimilatory pathway, which is restricted to obligatory anaerobic bacterial and archaeal lineages, sulfate (or sulfur) is the terminal electron acceptor of the respiratory chain producing large quantities of inorganic sulfide. Both pathways start from the activation of sulfate by reaction with ATP to form adenylyl sulfate (APS). In the assimilatory pathway APS is converted to 3'-phosphoadenylyl sulfate (PAPS) and then reduced to sulfite, and sulfite is further reduced to sulfide by the assimilatory sulfite reductase. In the dissimilatory pathway APS is directly reduced to sulfite, and sulfite is further reduced to sulfide by the dissimilatory sulfite reductase. The capacity for oxidation of sulfur is quite widespread among bacteria and archaea, comprising phototrophs and chemolithoautotrophs. The SOX (sulfur-oxidation) system is a well-known sulfur oxidation pathway and is found in both photosynthetic and non-photosynthetic sulfur-oxidizing bacteria. Green sulfur bacteria and purple sulfur bacteria carry out anoxygenic photosynthesis with reduced sulfur compounds such as sulfide and elemental sulfur, as well as thiosulfate (in some species with the SOX system), as the electron donor for photoautotrophic growth. In some chemolithoautotrophic sulfur oxidizers (such as Thiobacillus denitrificans), it has been suggested that dissimilatory sulfur reduction enzymes operate in the reverse direction, forming a sulfur oxidation pathway from sulfite to APS and then to sulfate.

Assimilatory sulfate reduction, sulfate => H2S (module M00176, partly present)
1) Sulfate <=> Adenylyl sulfate. ATP + Sulfate <=> Diphosphate + Adenylyl sulfate (R00529, EC 2.7.7.4). Catalysed by bifunctional enzyme CysN/CysC: cysN (ABWH87_04035); sulfate adenylyltransferase subunit 2: cysD (ABWH87_04030).
2) Adenylyl sulfate => 3'-Phosphoadenylyl sulfate. ATP + Adenylyl sulfate <=> ADP + 3'-Phosphoadenylyl sulfate (R00509, EC 2.7.1.25). Catalysed by bifunctional enzyme CysN/CysC: cysN.
3) 3'-Phosphoadenylyl sulfate => Sulfite. Thioredoxin + 3'-Phosphoadenylyl sulfate <=> Thioredoxin disulfide + Sulfite + Adenosine 3',5'-bisphosphate (R02021, EC 1.8.4.8). Catalysed by phosphoadenosine phosphosulfate reductase: ABWH87_03820.
4) Sulfite <=> Hydrogen sulfide. Hydrogen sulfide + 3 NADP+ + 3 H2O <=> Sulfite + 3 NADPH + 3 H+ (R00858, EC 1.8.1.2). Catalysed by sulfite reductase (NADPH) hemoprotein beta-component: ABWH87_03825.

Dimethylsulfoniopropionate (DMSP) degradation, demethylation pathway, DMSP => methanethiol (module M00990, partly present)
1) S,S-Dimethyl-beta-propiothetin => 3-(Methylthio)propanoate. Reaction R10333. No gene is listed for this step.
2) 3-(Methylthio)propanoate => 3-(Methylthio)propanoyl-CoA. ATP + 3-(Methylthio)propanoate + CoA <=> AMP + Diphosphate + 3-(Methylthio)propanoyl-CoA (R10820, EC 6.2.1.44). Catalysed by 3-(methylthio)propionyl---CoA ligase: ABWH87_06570, ABWH87_14385.
3) 3-(Methylthio)propanoyl-CoA => 3-(Methylthio)acryloyl-CoA. 3-(Methylthio)propanoyl-CoA + Acceptor <=> 3-(Methylthio)acryloyl-CoA + Reduced acceptor (R11130, EC 1.3.99.41). Catalysed by 3-(methylsulfanyl)propanoyl-CoA dehydrogenase: ABWH87_00435, ABWH87_03505.
4) 3-(Methylthio)acryloyl-CoA => Methanethiol + Acetaldehyde. Reaction R10936. No gene is listed for this step.

Further reactions
  L-Serine => O-Acetyl-L-serine. L-Serine + Acetyl-CoA <=> O-Acetyl-L-serine + CoA (R00586, EC 2.3.1.30). Catalysed by serine O-acetyltransferase: cysE (ABWH87_07665).
  S,S-Dimethyl-beta-propiothetin <=> Dimethyl sulfide + Acrylic acid (R02574, EC 4.4.1.3). Catalysed by dimethylpropiothetin dethiomethylase: ABWH87_12155.
  3'-Phosphoadenylyl sulfate => Adenylyl sulfate. 3'-Phosphoadenylyl sulfate + H2O <=> Adenylyl sulfate + Orthophosphate (R00508, EC 3.1.3.7). Catalysed by 3'(2'), 5'-bisphosphate nucleotidase: cysQ (ABWH87_04025).
  O-Succinyl-L-homoserine + Hydrogen sulfide => Succinate + L-Homocysteine. O-Succinyl-L-homoserine + Hydrogen sulfide <=> L-Homocysteine + Succinate (R01288, EC 2.5.1.-). Catalysed by O-succinylhomoserine sulfhydrylase: ABWH87_00325.
  Hydrogen sulfide => Polysulfide. n Hydrogen sulfide + n Quinone <=> Polysulfide + n Hydroquinone (R10152, EC 1.8.5.4). Catalysed by sulfide:quinone oxidoreductase: ABWH87_00590.
  Thiosulfate => Sulfite. Thiosulfate + Cyanide ion <=> Sulfite + Thiocyanate (R01931, EC 2.8.1.1). Catalysed by thiosulfate/3-mercaptopyruvate sulfurtransferase: sseA (ABWH87_06425), ABWH87_17795.
  L-Homoserine => O-Succinyl-L-homoserine. Succinyl-CoA + L-Homoserine <=> CoA + O-Succinyl-L-homoserine (R01777, EC 2.3.1.46). Catalysed by homoserine O-succinyltransferase/O-acetyltransferase: metA (ABWH87_15695).

Other genes on the map
  ABWH87_06435: cysteine synthase

Modules complete in this genome
  Cysteine biosynthesis, serine => cysteine (M00021)
